AGORA2 Lactobacillus ruminis ERR2221165: Unassigned
Organism: Lactobacillus ruminis ERR2221165
3 reactions and 2 genes.
Reactions are grouped by the subsystem they have in other AGORA2 strains.

- ATP + D-glycerate => 3-Phospho-D-glycerate + ADP + proton in the cytoplasm. ATP:(R)-Glycerate 3-Phosphotransferase Ec:2.7.1.31, encoded by ERR2221165.contigs.RAST.CDS.1096. MetaNetX MNXR2756.
- Isocitrate + Nicotinamide adenine dinucleotide phosphate <=> oxalatosuccinate(3-) + proton + Nicotinamide adenine dinucleotide phosphate - reduced in the cytoplasm. Isocitrate:NADP+ Oxidoreductase (Decarboxylating) Ec:1.1.1.42, encoded by ERR2221165.contigs.RAST.CDS.1851. KEGG R01899; MetaNetX MNXR105340.
- oxalatosuccinate(3-) + proton => 2-Oxoglutarate + Carbon dioxide in the cytoplasm. Oxalosuccinate:NADP+ Oxidoreductase (Decarboxylating) Ec:1.1.1.42, encoded by ERR2221165.contigs.RAST.CDS.1851. KEGG R00268; MetaNetX MNXR105305.

Genes: ERR2221165.contigs.RAST.CDS.1851, ERR2221165.contigs.RAST.CDS.1096